Ether lipid metabolism - Alkalimarinus sediminis
KEGG pathway asem00565
Organism: Alkalimarinus sediminis (Prokaryotes > Bacteria > other Gammaproteobacteria > Alkalimarinus)
Derived from the reference map by orthology, which does not show that the pathway is active here.
Class: Metabolism > Lipid metabolism

Reactions:
- O-1-Alk-1-enyl-2-acyl-sn-glycero-3-phosphoethanolamine => 1-(1-Alkenyl)-sn-glycero-3-phosphoethanolamine. O-1-Alk-1-enyl-2-acyl-sn-glycero-3-phosphoethanolamine + H2O <=> 1-(1-Alkenyl)-sn-glycero-3-phosphoethanolamine + Carboxylate (R07379, EC 3.1.1.4). Catalysed by phospholipase A1/A2: NNL22_00840.
- 1-Radyl-2-acyl-sn-glycero-3-phosphocholine => 1-Organyl-2-lyso-sn-glycero-3-phosphocholine. 1-Radyl-2-acyl-sn-glycero-3-phosphocholine + H2O <=> 1-Organyl-2-lyso-sn-glycero-3-phosphocholine + Carboxylate (R07387, EC 3.1.1.4). Catalysed by phospholipase A1/A2: NNL22_00840.
- Acylglycerone phosphate => O-Alkylglycerone phosphate. Acylglycerone phosphate + Long-chain alcohol <=> O-Alkylglycerone phosphate + Long-chain acid anion (R04311, EC 2.5.1.26). Catalysed by alkyldihydroxyacetonephosphate synthase: NNL22_03565, NNL22_06420.
